phytosterol biosynthesis (plants)

Organism: Zea mays NC358
Source: MaizeGDB_E2P2_NC358 E2P2 pathway table (computationally predicted pathway/genome database)

Identifier: PWY-2541
Pathway class: Triterpenoid Biosynthesis; Sterol Biosynthesis
Sub-pathways: epoxysqualene biosynthesis
Linked pathways: (2E,6E)-farnesyl diphosphate -> trans, trans-farnesyl diphosphate biosynthesis; campesterol -> brassinosteroid biosynthesis II -> brassinosteroid biosynthesis I
Evidence in the reference record: experimental
References: PMID 15377227, 9927639, 15078327, 10356290, 12215500, 11319028, 12100483

Summary (from the reference record of this pathway):
General Background Sterols are isoprenoid-derived molecules that have essential functions in eukaryotes in general, and in higher plants in particular. In vertebrates cholesterol is by far the major sterol, whereas a mixture of various sterols is present in higher plants: sitosterol (usually predominant), stigmasterol, campesterol, isofucosterol, brassicasterol and cholesterol. Sterols are present in three forms: free sterols (the major form with a free 3β-hydroxyl), steryl esters and steryl glucosides. Free sterols are integral components of the membrane lipid bilayer and thus interact with some molecular species of phosphoglycero(sphingo) lipids. The extent of this interaction plays a functional role in the regulation of membrane fluidity and permeability. Sterols have also been shown to play important roles in embryonic development of vertebrates and the formation of membrane microdomains (rafts), which may constitute signaling centers for multiple pathways [PMID 11278759]. Finally, sterols are precursors of compounds with a high physiological activity such as brassinosteroids, an important class of plant hormones involved in growth and development [PMID 8602526], ecdysteroids in invertebrates [PMID 7791536] and plants, and antheridiol and oogoniols, sexual pheromones of aquatic fungi belonging to the saprolegniale class [PMID 1913877]. In plants: The sterol biosynthesis pathway is essentially linear until reaching 24-methylene lophenol, with a bifurcation downstream of this compound that results in two main pathways leading to 24-methyl- and 24-ethyl-sterols. The simplicity of this pathway is essentially due to i) the relatively high substrate specificity of most enzymes from the postsqualene segment of the biosynthetic chain and ii) to the channeling of substrates/products through microdomains of the endoplasmic reticulum [PMID 15377227]. A number of minor sterols have been detected suggesting that in addition to the main sterol biosynthesis pathway depicted here a number of side pathways exist. Those compounds remain largely undetected until sterol biosynthesis inhibitors are used or genes encoding various enzymes of the biosynthesis pathways are mutated. Our knowledge of the sterol biosynthesis pathway in plants results largely from the study of Arabidopsis thaliana mutants and through detecting the accumulated intermediates and/or functional complementation of the mutant phenotypes with wild type genes. Key Notes on the Enzymes: i) Of the many enzymes involved in the sterol biosynthesis pathway, very few have been purified to homogeneity. Nonetheless many genes encoding those proteins have been cloned in Arabidopsis and have been expressed in heterologous systems where the substrate specificity of the corresponding enzymes has been assessed (see individual comments on particular enzymes). ii) One of the major rate-limiting steps of this pathway is the C-24 methylation of cycloartenol catalyzed by sterol methyltransferases 1 (SMT1). iii) The obtusifoliol 14α-demethylase OBT14DM (CYP51) from Zea mays (corn) has been described as a major potential herbicide target.

Reaction steps:
[epoxysqualene biosynthesis]
1. 2 (2E,6E)-farnesyl diphosphate + NAD(P)H + H+ <=> squalene + 2 diphosphate + NAD(P)+ (EC 2.5.1.21; RXN-13162)
   enzyme: squalene synthase, encoded by Zm00037ab061380, Zm00037ab214830, Zm00037ab228140
2. squalene + dioxygen + a reduced [NADPH-hemoprotein reductase] => (3S)-2,3-epoxy-2,3-dihydrosqualene + H2O + an oxidized [NADPH-hemoprotein reductase] (EC 1.14.14.17; SQUALENE-MONOOXYGENASE-RXN)
   enzyme: squalene monooxygenase, encoded by Zm00037ab009880, Zm00037ab402960
3. (3S)-2,3-epoxy-2,3-dihydrosqualene => cycloartenol (EC 5.4.99.8; CYCLOARTENOL-SYNTHASE-RXN)
   enzyme: cycloartenol synthase, encoded by Zm00037ab210330, Zm00037ab234490, Zm00037ab266960, Zm00037ab340430, Zm00037ab340450, Zm00037ab418280
4. S-adenosyl-L-methionine + cycloartenol => H+ + S-adenosyl-L-homocysteine + 24-methylenecycloartanol (EC 2.1.1.41; RXN-4021)
   enzyme: sterol 24-C-methyltransferase, encoded by Zm00037ab025320, Zm00037ab091560, Zm00037ab108760, Zm00037ab123700, Zm00037ab123710, Zm00037ab214660, Zm00037ab214680, Zm00037ab307250, Zm00037ab312380, Zm00037ab376390, Zm00037ab376400
5. 24-methylenecycloartanol + NADH + dioxygen + H+ => 4α-hydroxymethyl,4β,14α-dimethyl-9β,19-cyclo-5α-ergost-24(24^1)-en-3β-ol + NAD+ + H2O (EC 1.14.13; RXN-11926)
   no enzyme is linked to this step in the database
6. 4α-hydroxymethyl,4β,14α-dimethyl-9β,19-cyclo-5α-ergost-24(24^1)-en-3β-ol + NADH + dioxygen + H+ => 4α-formyl,4β,14α-dimethyl-9β,19-cyclo-5α-ergost-24(24^1)-en-3β-ol + NAD+ + 2 H2O (EC 1.14.13; RXN-11925)
   no enzyme is linked to this step in the database
7. 4α-formyl,4β,14α-dimethyl-9β,19-cyclo-5α-ergost-24(24^1)-en-3β-ol + NADH + dioxygen => 4α-carboxy-4β,14α-dimethyl-9β,19-cyclo-5α-ergost-24(24^1)-en-3β-ol + NAD+ + H2O (EC 1.14.13; RXN-11927)
   no enzyme is linked to this step in the database
8. 4α-carboxy-4β,14α-dimethyl-9β,19-cyclo-5α-ergost-24(24^1)-en-3β-ol + NAD+ => cycloeucalenone + NADH + CO2 (EC 1.1.1.eh; RXN-11928)
   no enzyme is linked to this step in the database
9. cycloeucalenone + NADPH + H+ => cycloeucalenol + NADP+ (EC 1.1.1.270; RXN-11929)
   no enzyme is linked to this step in the database
10. cycloeucalenol => obtusifoliol (EC 5.5.1.9; CYCLOEUCALENOL-CYCLOISOMERASE-RXN)
   enzyme: cycloeucalenol cycloisomerase, encoded by Zm00037ab269720
11. obtusifoliol + 3 dioxygen + 3 reduced [NADPH-hemoprotein reductase] => 4α-methyl-5α-ergosta-8,14,24(28)-trien-3β-ol + formate + 4 H2O + 3 oxidized [NADPH-hemoprotein reductase] + H+ (EC 1.14.14.154; 1.14.13.70-RXN)
   no enzyme is linked to this step in the database
12. 4α-methyl-5α-ergosta-8,14,24(28)-trien-3β-ol + NADPH + H+ => 4α-methyl-5α-ergosta-8,24-dien-3β-ol + NADP+ (EC 1.3.1.70; RXN-4144)
   enzyme: Delta(14)-sterol reductase, encoded by Zm00037ab109430, Zm00037ab218810
13. 4α-methyl-5α-ergosta-8,24-dien-3β-ol => 24-methylenelophenol (EC 5.3.3.5; RXN-4161)
   no enzyme is linked to this step in the database
14. S-adenosyl-L-methionine + 24-methylenelophenol => H+ + 24-ethylidenelophenol + S-adenosyl-L-homocysteine (EC 2.1.1.143; 2.1.1.143-RXN)
   enzyme: 24-methylenesterol C-methyltransferase, encoded by Zm00037ab002950, Zm00037ab406300
15. 24-ethylidenelophenol + NADH + dioxygen + H+ => 4α-hydroxymethyl-stigmasta-7,24(24^1)-dien-3β-ol + NAD+ + H2O (EC 1.14.13; RXN-11935)
   no enzyme is linked to this step in the database
16. 4α-hydroxymethyl-stigmasta-7,24(24^1)-dien-3β-ol + NADH + dioxygen + H+ => 4α-formyl-stigmasta-7,24(24^1)-dien-3β-ol + NAD+ + 2 H2O (EC 1.14.13; RXN-11936)
   no enzyme is linked to this step in the database
17. 4α-formyl-stigmasta-7,24(24^1)-dien-3β-ol + NADH + dioxygen => 4α-carboxy-stigmasta-7,24(24^1)-dien-3β-ol + NAD+ + H2O (EC 1.14.13; RXN-11937)
   no enzyme is linked to this step in the database
18. 4α-carboxy-stigmasta-7,24(24^1)-dien-3β-ol + NAD+ => avenastenone + NADH + CO2 (EC 1.1.1.eh; RXN-11938)
   no enzyme is linked to this step in the database
19. avenastenone + NADPH + H+ => avenasterol + NADP+ (EC 1.1.1.270; RXN-11939)
   no enzyme is linked to this step in the database
20. avenasterol + 2 ferrocytochrome b5 + dioxygen + 2 H+ => 5-dehydroavenasterol + 2 ferricytochrome b5 + 2 H2O (EC 1.14.19.20; RXN-4209)
   enzyme: Delta(7)-sterol 5(6)-desaturase, encoded by Zm00037ab125430, Zm00037ab339510
21. 5-dehydroavenasterol + NADPH + H+ => isofucosterol + NADP+ (EC 1.3.1.21; RXN-4210)
   no enzyme is linked to this step in the database
22. isofucosterol => Δ24-25-sitosterol (RXN-4221)
   no enzyme is linked to this step in the database
23. Δ24-25-sitosterol + H+ + NADPH => sitosterol + NADP+ (RXN-4224)
   no enzyme is linked to this step in the database
24. sitosterol + a reduced [NADPH-hemoprotein reductase] + dioxygen => stigmasterol + an oxidized [NADPH-hemoprotein reductase] + 2 H2O (EC 1.14.19.41; RXN-4243)
   enzyme: sterol 22-desaturase, encoded by Zm00037ab120000
25. 24-methylenelophenol + dioxygen + NADH + H+ => 4α-hydroxymethyl-ergosta-7,24(24^1)-dien-3β-ol + NAD+ + H2O (EC 1.14.13; RXN-11930)
   no enzyme is linked to this step in the database
   follows step 13
26. 4α-hydroxymethyl-ergosta-7,24(24^1)-dien-3β-ol + dioxygen + NADH + H+ => 4α-formyl-ergosta-7,24(24^1)-dien-3β-ol + NAD+ + 2 H2O (EC 1.14.13; RXN-11931)
   no enzyme is linked to this step in the database
27. 4α-formyl-ergosta-7,24(24^1)-dien-3β-ol + dioxygen + NADH => 4α-carboxy-ergosta-7,24(24^1)-dien-3β-ol + NAD+ + H2O (EC 1.14.13; RXN-11932)
   no enzyme is linked to this step in the database
28. 4α-carboxy-ergosta-7,24(24^1)-dien-3β-ol + NAD+ => episterone + NADH + CO2 (EC 1.1.1.eh; RXN-11933)
   no enzyme is linked to this step in the database
29. episterone + NADPH + H+ => episterol + NADP+ (EC 1.1.1; RXN-11934)
   no enzyme is linked to this step in the database
30. episterol + dioxygen + 2 ferrocytochrome b5 + 2 H+ => ergosta-5,7,24(28)-trien-3β-ol + 2 H2O + 2 ferricytochrome b5 (EC 1.14.19.20; RXN3O-218)
   no enzyme is linked to this step in the database
31. ergosta-5,7,24(28)-trien-3β-ol + NADPH + H+ => 24-methylenecholesterol + NADP+ (EC 1.3.1.21; RXN-707)
   enzyme: 7-dehydrocholesterol reductase, encoded by Zm00037ab243870
32. 24-methylenecholesterol => 24-methyldesmosterol (RXN-4222)
   no enzyme is linked to this step in the database
33. 24-methyldesmosterol + a reduced two electron carrier => 24-epi-campesterol + an oxidized electron carrier (EC 1.3; RXN-8353)
   no enzyme is linked to this step in the database
34. 24-epi-campesterol + NADPH + H+ + dioxygen => brassicasterol + NADP+ + 2 H2O (EC 1.14.19.41; RXN-8352)
   no enzyme is linked to this step in the database
35. H+ + 24-methyldesmosterol + NADPH => campesterol + NADP+ (EC 1.3; RXN-708)
   no enzyme is linked to this step in the database
   follows step 32
36. campesterol + NADP+ => H+ + crinosterol + NADPH (EC 1.3.1; RXN-4242)
   no enzyme is linked to this step in the database

Genes (31): Zm00037ab061380, Zm00037ab214830, Zm00037ab228140, Zm00037ab009880, Zm00037ab402960, Zm00037ab210330, Zm00037ab234490, Zm00037ab266960, Zm00037ab340430, Zm00037ab340450, Zm00037ab418280, Zm00037ab025320, Zm00037ab091560, Zm00037ab108760, Zm00037ab123700, Zm00037ab123710, Zm00037ab214660, Zm00037ab214680, Zm00037ab307250, Zm00037ab312380, Zm00037ab376390, Zm00037ab376400, Zm00037ab269720, Zm00037ab109430, Zm00037ab218810, Zm00037ab002950, Zm00037ab406300, Zm00037ab125430, Zm00037ab339510, Zm00037ab120000, Zm00037ab243870
